A KEGG organism pathway
Organism: Pandoraea oxalativorans (Prokaryotes > Bacteria > Betaproteobacteria > Pandoraea)
The steps and any description are KEGG's general ones. This genome's genes are matched to them by orthology.

[Interactions and regulation (reference wiring, genes placed by orthology)]
Key: -> activation, -| inhibition, => induced expression, =| repressed expression, --- binding, -+- dissociation, ..> indirect effect, -/- lost interaction, ... state change.
MB84_07070 [ptsI] -> MB84_07065 [ptsH] (phosphorylation)
MB84_07065 [ptsH] -> MB84_07060 [manXa]; the complex of MB84_28620 [srlE] + MB84_28615 [srlB] (phosphorylation)
MB84_07060 [manXa] is linked to D-Mannose 6-phosphate (relation type not given)
The complex of MB84_28620 [srlE] + MB84_28615 [srlB] is linked to Sorbitol 6-phosphate (relation type not given)
D-Mannose is linked to MB84_07060 [manXa] (relation type not given)
Nitrogen is linked to MB84_07410 [ptsN] (relation type not given)
D-Sorbitol is linked to the complex of MB84_28620 [srlE] + MB84_28615 [srlB] (relation type not given)

[Genes]
MB84_07070: phosphoenolpyruvate--protein phosphotransferase [K08483; EC 2.7.3.9]
MB84_07065: phosphocarrier protein HPr [K02784]
MB84_07060: PTS sugar transporter subunit IIB [K02793; EC 2.7.1.191]
MB84_28615: PTS cellobiose transporter subunit IIB [K02781; EC 2.7.1.198]
MB84_28620: PTS sorbitol transporter subunit IIB [K02782; EC 2.7.1.198]
MB84_07410: PTS IIA-like nitrogen-regulatory protein PtsN [K02806; EC 2.7.1.-]

The pathway described above: Phosphotransferase system (PTS) - Pandoraea oxalativorans
KEGG pathway pox02060
Class: Environmental Information Processing > Membrane transport
